Pathway: Glycerolipid metabolism - Tepidiforma bonchosmolovskayae
KEGG pathway tbh00561
Organism: Tepidiforma bonchosmolovskayae (Prokaryotes > Bacteria > Chloroflexota > Tepidiforma)
Projected from a reference pathway through KEGG orthologs, so not all of it need apply to this organism.
Class: Metabolism > Lipid metabolism

[Reactions]
- 1-Acyl-sn-glycerol 3-phosphate => Phosphatidate. Phosphatidate + CoA <=> 1-Acyl-sn-glycerol 3-phosphate + Acyl-CoA (R02241, EC 2.3.1.51). Catalysed by 1-acyl-sn-glycerol-3-phosphate acyltransferase: Tbon_02665.
- Glycerol => sn-Glycerol 3-phosphate. ATP + Glycerol <=> ADP + sn-Glycerol 3-phosphate (R00847, EC 2.7.1.30). Catalysed by glycerol kinase: glpK (Tbon_12300).
- Acyl phosphate + sn-Glycerol 3-phosphate => 1-Acyl-sn-glycerol 3-phosphate. Acyl phosphate + sn-Glycerol 3-phosphate <=> 1-Acyl-sn-glycerol 3-phosphate + Orthophosphate (R12241, EC 2.3.1.275). Catalysed by acyl phosphate:glycerol-3-phosphate acyltransferase: Tbon_10805, plsY (Tbon_11430).
- Digalactosyl-diacylglycerol => 1,2-Diacyl-3-beta-D-galactosyl-sn-glycerol. Digalactosyl-diacylglycerol + H2O <=> 1,2-Diacyl-3-beta-D-galactosyl-sn-glycerol + D-Galactose (R04470, EC 3.2.1.22). Catalysed by alpha-galactosidase: Tbon_09135.
- D-Glycerate => 2-Phospho-D-glycerate. D-Glycerate + ATP <=> 2-Phospho-D-glycerate + ADP (R08572, EC 2.7.1.165). Catalysed by glycerate 2-kinase: Tbon_05025.
- Acyl-[acyl-carrier protein] => Acyl phosphate. Acyl-[acyl-carrier protein] + Orthophosphate <=> Acyl phosphate + Acyl-carrier protein (R12240, EC 2.3.1.274). Catalysed by phosphate acyltransferase: plsX (Tbon_03850).
